# Arginine and proline metabolism - Marinilongibacter aquaticus
KEGG pathway maqa00330
Organism: Marinilongibacter aquaticus (Prokaryotes > Bacteria > Bacteroidota > Marinilongibacter)
Derived from the reference map by orthology, which does not show that the pathway is active here.
Only part of this genome's gene assignments is listed here.
Class: Metabolism > Amino acid metabolism

Reactions:
  L-Ornithine <=> L-Glutamate 5-semialdehyde. L-Ornithine + 2-Oxoglutarate <=> L-Glutamate 5-semialdehyde + L-Glutamate (R00667, EC 2.6.1.13). Catalysed by ornithine--oxo-acid transaminase: rocD (LAG90_14270).
  Agmatine => N-Carbamoylputrescine. Agmatine + H2O <=> N-Carbamoylputrescine + Ammonia (R01416, EC 3.5.3.12). Catalysed by agmatine deiminase: LAG90_03800.
  N1-[(S)-3-amino-3-carboxypropyl]agmatine => N1-(3-Aminopropyl)agmatine. N1-[(S)-3-amino-3-carboxypropyl]agmatine <=> N1-(3-Aminopropyl)agmatine + CO2 (R13284, EC 4.1.1.127). Catalysed by carboxyaminopropylagmatine decarboxylase: nspC (LAG90_04310).
  L-erythro-4-Hydroxyglutamate => (4R)-4-Hydroxy-2-oxoglutarate. L-erythro-4-Hydroxyglutamate + 2-Oxoglutarate <=> (4R)-4-Hydroxy-2-oxoglutarate + L-Glutamate (R05052, EC 2.6.1.1). Catalysed by aspartate aminotransferase: LAG90_10780.
